Pyruvate metabolism - Sandaracinus amylolyticus
KEGG pathway samy00620
Organism: Sandaracinus amylolyticus (Prokaryotes > Bacteria > Myxococcota > Sandaracinus)
The steps and any description are KEGG's general ones. This genome's genes are matched to them by orthology.
Class: Metabolism > Carbohydrate metabolism

## Pyruvate oxidation, pyruvate => acetyl-CoA (module M00307, complete in this genome)
Step 1: Pyruvate + Thiamin diphosphate => 2-(alpha-Hydroxyethyl)thiamine diphosphate. Pyruvate + Thiamin diphosphate <=> 2-(alpha-Hydroxyethyl)thiamine diphosphate + CO2 (R00014, EC 1.2.4.1). Catalysed by pyruvate dehydrogenase E1 component subunit alpha: DB32_000883, DB32_001914, DB32_005884; pyruvate dehydrogenase E1 component subunit beta: DB32_000882, DB32_001915.
Step 2: 2-(alpha-Hydroxyethyl)thiamine diphosphate + Enzyme N6-(lipoyl)lysine <=> [Dihydrolipoyllysine-residue acetyltransferase] S-acetyldihydrolipoyllysine + Thiamin diphosphate (R03270, EC 1.2.4.1). Catalysed by pyruvate dehydrogenase E1 component subunit alpha: DB32_000883, DB32_001914, DB32_005884; pyruvate dehydrogenase E1 component subunit beta: DB32_000882, DB32_001915.
Step 3: [Dihydrolipoyllysine-residue acetyltransferase] S-acetyldihydrolipoyllysine <=> Acetyl-CoA + Enzyme N6-(dihydrolipoyl)lysine. Acetyl-CoA + Enzyme N6-(dihydrolipoyl)lysine <=> CoA + [Dihydrolipoyllysine-residue acetyltransferase] S-acetyldihydrolipoyllysine (R02569, EC 2.3.1.12). Catalysed by pyruvate dehydrogenase E2 component (dihydrolipoyllysine-residue acetyltransferase): DB32_000881, DB32_001916.
  Alternative to steps 1-3: Pyruvate => Acetyl-CoA. Pyruvate + CoA + NAD+ <=> Acetyl-CoA + CO2 + NADH + H+ (R00209, EC 1.2.1.104). Catalysed by pyruvate dehydrogenase E1 component subunit alpha: DB32_000883, DB32_001914, DB32_005884; pyruvate dehydrogenase E1 component subunit beta: DB32_000882, DB32_001915; dihydrolipoyl dehydrogenase: DB32_005885; pyruvate dehydrogenase E2 component (dihydrolipoyllysine-residue acetyltransferase): DB32_000881, DB32_001916.
Step 4: Enzyme N6-(dihydrolipoyl)lysine <=> Enzyme N6-(lipoyl)lysine. Enzyme N6-(dihydrolipoyl)lysine + NAD+ <=> Enzyme N6-(lipoyl)lysine + NADH + H+ (R07618, EC 1.8.1.4). Catalysed by dihydrolipoyl dehydrogenase: DB32_005885.

## CAM (Crassulacean acid metabolism), dark (module M00168, complete in this genome)
Step 1: Phosphoenolpyruvate + CO2 => Oxaloacetate. Orthophosphate + Oxaloacetate <=> H2O + Phosphoenolpyruvate + CO2 (R00345, EC 4.1.1.31). Catalysed by phosphoenolpyruvate carboxylase: DB32_003072.
Step 2: Oxaloacetate <=> (S)-Malate. (S)-Malate + NAD+ <=> Oxaloacetate + NADH + H+ (R00342, EC 1.1.1.37). Catalysed by malate dehydrogenase: DB32_003679.

## Further reactions
  Pyruvate <=> Phosphoenolpyruvate. ATP + Pyruvate + Orthophosphate <=> AMP + Phosphoenolpyruvate + Diphosphate (R00206, EC 2.7.9.1). Catalysed by pyruvate, orthophosphate dikinase: DB32_000604, DB32_003748.
  Acetyl phosphate <=> Acetate. ATP + Acetate <=> ADP + Acetyl phosphate (R00315, EC 2.7.2.1). Catalysed by acetate kinase: DB32_008920.
  Pyruvate <=> Phosphoenolpyruvate. ATP + Pyruvate + H2O <=> AMP + Phosphoenolpyruvate + Orthophosphate (R00199, EC 2.7.9.2). Catalysed by pyruvate, water dikinase: DB32_006869.
  Phosphoenolpyruvate => Pyruvate. ATP + Pyruvate <=> ADP + Phosphoenolpyruvate (R00200, EC 2.7.1.40). Catalysed by pyruvate kinase: DB32_008322.
  Acetyl phosphate => Acetate. Acetyl phosphate + H2O <=> Acetate + Orthophosphate (R00317, EC 3.6.1.7). Catalysed by acylphosphatase: DB32_007757.
  Acetate <=> Acetyl adenylate. ATP + Acetate <=> Diphosphate + Acetyl adenylate (R00316, EC 6.2.1.1). Catalysed by acetyl-CoA synthetase: DB32_007268.
  Acetyl adenylate <=> Acetyl-CoA. Acetyl adenylate + CoA <=> AMP + Acetyl-CoA (R00236, EC 6.2.1.1). Catalysed by acetyl-CoA synthetase: DB32_007268.
  Acetyl-CoA => Acetoacetyl-CoA. 2 Acetyl-CoA <=> CoA + Acetoacetyl-CoA (R00238, EC 2.3.1.9). Catalysed by acetyl-CoA C-acetyltransferase: DB32_000278, DB32_001564, DB32_004176, DB32_008463.
  Acetyl-CoA => (S)-Malate. (S)-Malate + CoA <=> Acetyl-CoA + H2O + Glyoxylate (R00472, EC 2.3.3.9). Catalysed by malate synthase: DB32_008663.
  (S)-Malate <=> Pyruvate. (S)-Malate + NAD+ <=> Pyruvate + CO2 + NADH + H+ (R00214, EC 1.1.1.38). Catalysed by malate dehydrogenase (oxaloacetate-decarboxylating): DB32_005204.
  Pyruvate => Oxaloacetate. ATP + Pyruvate + HCO3- <=> ADP + Orthophosphate + Oxaloacetate (R00344, EC 6.4.1.1). Catalysed by pyruvate carboxylase: DB32_005317.
  Acetyl-CoA => Malonyl-CoA. ATP + Acetyl-CoA + HCO3- <=> ADP + Orthophosphate + Malonyl-CoA (R00742, EC 6.4.1.2). Catalysed by acetyl-CoA carboxylase, biotin carboxylase subunit: DB32_003311, DB32_004726, DB32_005188; acetyl-CoA carboxylase carboxyl transferase subunit alpha: DB32_004500; acetyl-CoA carboxylase carboxyl transferase subunit beta: DB32_003326; acetyl-CoA carboxylase biotin carboxyl carrier protein: DB32_003312, DB32_004728.
  Acetyl-CoA => alpha-Isopropylmalate. alpha-Isopropylmalate + CoA <=> Acetyl-CoA + 3-Methyl-2-oxobutanoic acid + H2O (R01213, EC 2.3.3.13). Catalysed by 2-isopropylmalate synthase: DB32_005206, DB32_005209.
  Oxaloacetate <=> Phosphoenolpyruvate. ATP + Oxaloacetate <=> ADP + Phosphoenolpyruvate + CO2 (R00341, EC 4.1.1.49). Catalysed by phosphoenolpyruvate carboxykinase (ATP): DB32_005604.
  Phosphoenolpyruvate => Pyruvate. Nucleoside triphosphate + Pyruvate <=> NDP + Phosphoenolpyruvate (R02320, EC 2.7.1.40). Catalysed by pyruvate kinase: DB32_008322.
  (S)-Malate <=> Fumarate. (S)-Malate <=> Fumarate + H2O (R01082, EC 4.2.1.2). Catalysed by fumarate hydratase, class I: DB32_004722; fumarate hydratase, class II: DB32_004719.
  (S)-Lactate <=> Pyruvate. (S)-Lactate + NAD+ <=> Pyruvate + NADH + H+ (R00703, EC 1.1.1.27). Catalysed by L-lactate dehydrogenase: DB32_008263.
  Acetaldehyde <=> Acetate. Acetaldehyde + NAD+ + H2O <=> Acetate + NADH + H+ (R00710, EC 1.2.1.3). Catalysed by aldehyde dehydrogenase (NAD+): DB32_002546, DB32_003544.
  Ethanol <=> Acetaldehyde. Ethanol + NAD+ <=> Acetaldehyde + NADH + H+ (R00754, EC 1.1.1.1). Catalysed by S-(hydroxymethyl)glutathione dehydrogenase / alcohol dehydrogenase: DB32_000216; alcohol dehydrogenase, propanol-preferring: DB32_003550.
  (R)-S-Lactoylglutathione => (R)-Lactate. (R)-S-Lactoylglutathione + H2O <=> Glutathione + (R)-Lactate (R01736, EC 3.1.2.6). Catalysed by hydroxyacylglutathione hydrolase: DB32_000913.
  (R)-S-Lactoylglutathione <=> Methylglyoxal. (R)-S-Lactoylglutathione <=> Glutathione + Methylglyoxal (R02530, EC 4.4.1.5). Catalysed by lactoylglutathione lyase: DB32_003691, DB32_006937.

## Modules complete in this genome
  CAM (Crassulacean acid metabolism), dark (M00168)
  Pyruvate oxidation, pyruvate => acetyl-CoA (M00307)
